Pathway: Acarbose and validamycin biosynthesis - Roseobacter fucihabitans
KEGG pathway rfu00525
Organism: Roseobacter fucihabitans (Prokaryotes > Bacteria > Alphaproteobacteria > Roseobacter)
Projected from a reference pathway through KEGG orthologs, so not all of it need apply to this organism.
Class: Metabolism > Biosynthesis of other secondary metabolites

Reactions:
D-Glucose 1-phosphate => dTDP-glucose. dTTP + D-Glucose 1-phosphate <=> Diphosphate + dTDP-glucose (R02328, EC 2.7.7.24). Catalysed by glucose-1-phosphate thymidylyltransferase: rfbA (ROLI_045910).
dTDP-glucose => dTDP-4-oxo-6-deoxy-D-glucose. dTDP-glucose <=> dTDP-4-oxo-6-deoxy-D-glucose + H2O (R06513, EC 4.2.1.46). Catalysed by dTDP-glucose 4,6-dehydratase: rffG (ROLI_045930).
